mTOR signaling pathway - Trichogramma pretiosum
KEGG pathway tpre04150
Organism: Trichogramma pretiosum (Eukaryotes > Animals > Insects > Hymenoptera)
Genes are placed on KEGG's reference pathway by orthology. The organism may not use every step.
Class: Environmental Information Processing > Signal transduction

[Interactions and regulation (reference wiring, genes placed by orthology)]
mio group (mio, Nup44A, Wdr24, Wdr59, Sec13) inhibits Iml1/Nprl2/Nprl3.
Iml1/Nprl2/Nprl3 inhibits RagA-B.
RagA-B binds RagC-D.
AMP activates AMPKalpha.
AMPKalpha activates the complex of Tsc1/gig + TBC1d7 by phosphorylation.
AMPKalpha inhibits Tor by phosphorylation.
The complex of Tsc1/gig + TBC1d7 inhibits Rheb.
Rheb activates Tor.
Tor binds Lst8, raptor and Tti1.
Tor activates CLIP-190, Lpin and 106649977 [RPS6KB]/106651039 [RPS6KB]/106658281 [RPS6KB] by phosphorylation.
Tor inhibits Atg1 by phosphorylation.
106649977 [RPS6KB]/106651039 [RPS6KB]/106658281 [RPS6KB] activates eIF4B and 106653064 [RP-S6e]/106650387 [RP-S6e]/106650918 [RP-S6e] by phosphorylation.
The complex of Lkb1 + 106658841 [STRADA] + Mo25 activates AMPKalpha by phosphorylation.
106657675 [SLC38A9] activates Lamtor1 group (Lamtor1, Lamtor2, Lamtor3, Lamtor4, Lamtor5).
Lamtor1 group activates the complex of RagA-B + RagC-D.
The complex of RagA-B + RagC-D activates Tor.
Vha55 group (Vha55, Vha44, Vha36-1, Vha26, Vha14-1, Vha13, VhaSFD, 106648943 [ATPeV1A], 106655616 [ATPeV1A]) activates Lamtor1 group.
106648530 [FNIP2] binds 106656355 [FLCN].
The complex of 106656355 [FLCN] + 106648530 [FNIP2] activates the complex of RagA-B + RagC-D.
Skp2 inhibits RagA-B by ubiquitination.
wg group (wg, Wnt2, Wnt6, Wnt10, 106650279 [WNT4], 106656621 [WNT5], 106649350 [WNT11]) activates the complex of fz/106658079 [FZD5_8]/106652152 [FZD9_10] + arr.
The complex of fz/106658079 [FZD5_8]/106652152 [FZD9_10] + arr activates dsh.
dsh inhibits 106657507 [GSK3B].
106657507 [GSK3B] activates the complex of Tsc1/gig + TBC1d7 by phosphorylation.
fz/106658079 [FZD5_8]/106652152 [FZD9_10] binds arr.
drk activates Sos.
Sos activates Ras85D.
Ras85D activates Raf.
Raf activates Dsor1 by phosphorylation.
Dsor1 activates rl by phosphorylation.
rl activates 106660158 [RPS6KA] by phosphorylation.
rl inhibits the complex of Tsc1/gig + TBC1d7 by phosphorylation.
106660158 [RPS6KA] inhibits the complex of Tsc1/gig + TBC1d7 by phosphorylation.
Pten inhibits Phosphatidylinositol-3,4,5-trisphosphate by phosphorylation.
Phosphatidylinositol-3,4,5-trisphosphate activates Pdk1.
Pdk1 activates Akt by phosphorylation.
Akt inhibits the complex of Tsc1/gig + TBC1d7 by phosphorylation.
106649977 [RPS6KB]/106651039 [RPS6KB]/106658281 [RPS6KB] inhibits chico by phosphorylation.
chico activates Pi3K92E by phosphorylation.
Pi3K92E activates Phosphatidylinositol-3,4,5-trisphosphate.
Pi3K92E activates Tor by phosphorylation.
Tor binds rictor.
Tor activates Rho1 and Pkc53E by phosphorylation.
rictor binds Sin1.

[Genes]
CD98hc (106651859): neutral and basic amino acid transport protein rBAT-like isoform X1 [K06519]
106657675: sodium-coupled neutral amino acid transporter 9-like [K14995]
106648943: V-type proton ATPase catalytic subunit A [K02145; EC 7.1.2.2]
106655616: V-type proton ATPase catalytic subunit A-like [K02145; EC 7.1.2.2]
Vha55 (106649299): V-type proton ATPase subunit B [K02147]
Vha44 (106648031): V-type proton ATPase subunit C [K02148]
Vha36-1 (106654296): V-type proton ATPase subunit D [K02149]
Vha26 (106658986): V-type proton ATPase subunit E [K02150]
Vha14-1 (106651863): V-type proton ATPase subunit F [K02151]
Vha13 (106652922): V-type proton ATPase subunit G [K02152]
VhaSFD (106657287): V-type proton ATPase subunit H isoform X1 [K02144]
Lamtor1 (106653096): ragulator complex protein LAMTOR1 [K20397]
Lamtor2 (106650585): ragulator complex protein LAMTOR2 [K20398]
Lamtor3 (106650671): ragulator complex protein LAMTOR3-A [K04370]
Lamtor4 (106653560): ragulator complex protein LAMTOR4-like [K20399]
Lamtor5 (106657038): uncharacterized protein LOC106657038 [K16344]
106656355: folliculin [K09594]
106648530: folliculin-interacting protein 2 isoform X2 [K20401]
RagA-B (106654654): ras-related GTP-binding protein A [K16185]
RagC-D (106651561): ras-related GTP-binding protein C [K16186]
mio (106654102): GATOR complex protein MIOS-B [K20407]
Nup44A (106648029): nucleoporin SEH1-A isoform X1 [K14299]
Wdr24 (106653263): GATOR complex protein WDR24 [K20408]
Wdr59 (106655865): GATOR complex protein WDR59 isoform X1 [K20409]
Sec13 (106650813): protein SEC13 homolog [K14004]
Iml1 (106659115): GATOR complex protein DEPDC5 isoform X1 [K20404]
Nprl2 (106650019): GATOR complex protein NPRL2 [K20405]
Nprl3 (106657607): GATOR complex protein NPRL3 [K20406]
Skp2 (106648234): S-phase kinase-associated protein 2 [K03875]
raptor (106657689): regulatory-associated protein of mTOR [K07204]
Tor (106650551): serine/threonine-protein kinase mTOR isoform X2 [K07203; EC 2.7.11.1]
Lst8 (106648336): target of rapamycin complex subunit lst8 [K08266]
Tti1 (106649389): TELO2-interacting protein 1 homolog [K20403]
CLIP-190 (106650234): restin homolog isoform X1 [K10421]
Lpin (106651757): phosphatidate phosphatase LPIN3 isoform X1 [K15728; EC 3.1.3.4]
Atg1 (106655522): serine/threonine-protein kinase ULK2 [K08269; EC 2.7.11.1]
eIF4E4 (106649239): eukaryotic translation initiation factor 4E-like isoform X1 [K03259]
106657254: eukaryotic translation initiation factor 4E type 2-like isoform X1 [K03259]
106649977: ribosomal protein S6 kinase beta-2-like isoform X1 [K04688; EC 2.7.11.1]
106651039: ribosomal protein S6 kinase beta-1-like [K04688; EC 2.7.11.1]
106658281: ribosomal protein S6 kinase beta-1-like [K04688; EC 2.7.11.1]
eIF4B (106653909): eukaryotic translation initiation factor 4B-like [K03258]
106653064: 40S ribosomal protein S6-like [K02991]
106650387: 40S ribosomal protein S6-like [K02991]
106650918: 40S ribosomal protein S6-like [K02991]
106658841: STE20-related kinase adapter protein alpha [K08271]
Lkb1 (106654632): serine/threonine-protein kinase STK11-like isoform X1 [K07298; EC 2.7.11.1]
Mo25 (106658273): protein Mo25 [K08272]
AMPKalpha (106649866): 5'-AMP-activated protein kinase catalytic subunit alpha-2 [K07198; EC 2.7.11.31]
Tsc1 (106655060): hamartin [K07206]
gig (106648369): tuberin [K07207]
TBC1d7 (106649646): TBC1 domain family member 7 [K20396]
Rheb (106652490): GTP-binding protein Rheb homolog [K07208]
wg (106658898): protein Wnt-1 [K03209]
Wnt2 (106660521): protein Wnt-2 [K03209]
106650279: protein Wnt-1-like [K00408]
106656621: protein Wnt-5b-like [K00444]
Wnt6 (106658905): protein Wnt-6 [K00445]
Wnt10 (106658543): protein Wnt-10a [K01357]
106649350: protein Wnt-11b-2-like [K01384]
fz (106657486): frizzled-7-A [K02432]
106658079: frizzled-5-like [K02375]
106652152: frizzled-4-like [K02842]
arr (106654247): low-density lipoprotein receptor-related protein 6 [K03068]
dsh (106659075): segment polarity protein dishevelled homolog DVL-3 isoform X1 [K02353]
106657507: glycogen synthase kinase-3 beta isoform X3 [K03083; EC 2.7.11.26]
Ilp1 (106650337): LIRP [K04526]
drk (106657837): protein enhancer of sevenless 2B [K04364]
Sos (106657123): protein son of sevenless isoform X1 [K03099]
Ras85D (106652054): ras-like protein 1 [K07827]
Raf (106655603): raf homolog serine/threonine-protein kinase phl isoform X1 [K04365; EC 2.7.11.1]
Dsor1 (106654915): dual specificity mitogen-activated protein kinase kinase dSOR1 isoform X1 [K04368; EC 2.7.12.2]
rl (106649856): mitogen-activated protein kinase 1 [K04371; EC 2.7.11.24]
106660158: ribosomal protein S6 kinase 2 beta-like isoform X2 [K04373; EC 2.7.11.1]
chico (106649838): mucin-17 isoform X1 [K16172]
Pi3K92E (106653702): phosphatidylinositol 4,5-bisphosphate 3-kinase catalytic subunit delta isoform [K00922; EC 2.7.1.153]
Pten (106650074): phosphatidylinositol 3,4,5-trisphosphate 3-phosphatase and dual-specificity protein phosphatase PTEN isoform X1 [K01110; EC 3.1.3.16, 3.1.3.48, 3.1.3.67]
Pdk1 (106652644): 3-phosphoinositide-dependent protein kinase 1 [K06276; EC 2.7.11.1]
Akt (106653754): RAC-beta serine/threonine-protein kinase-like [K04456; EC 2.7.11.1]
Sin1 (106650656): target of rapamycin complex 2 subunit MAPKAP1 [K20410]
rictor (106652471): rapamycin-insensitive companion of mTOR [K08267]
Rho1 (106649757): ras-like GTP-binding protein Rho1 [K04513]
Pkc53E (106650510): protein kinase C, brain isozyme isoform X1 [K02677; EC 2.7.11.13]
